FAD biosynthesis in Pontibacillus litoralis JSM 072002

Class: Cofactor biosynthesis. Proteins placed by automatic annotation (unreviewed entries).

Sub-pathway: FAD from FMN
Step 1 of 1: FAD synthase (EC 2.7.7.2). Genes: N784_13210 (A0A0A5HLR6)
  FMN + ATP + H(+) = FAD + diphosphate [RHEA:17237]
Step 1 of 1: FAD synthase (EC 2.7.7.2); riboflavin kinase (EC 2.7.1.26). Genes: N784_06975 (A0A0A5GBA2)
  FMN + ATP + H(+) = FAD + diphosphate [RHEA:17237]
  riboflavin + ATP = FMN + ADP + H(+) [RHEA:14357]
